Gut microbiome atlas model msp_0400: Exchange and demand reactions
Organism: unclassified Ruminococcaceae (metagenomic species pangenome msp_0400)
130 reactions.

Boundary reactions, boundary, both ways: Cl-; Cu2+; Mg; Ca2+; H2O; H2; Fe2+; fe3; L-Alanine; L-Arginine; L-Asparagine; L-Aspartate; L-Cysteine; L-Glutamate; L-Glutamine; L-Histidine; L-Isoleucine; L-Leucine; L-Lysine; L-Methionine; L-Phenylalanine; L-Threonine; L-Tryptophan; L-Tyrosine; L-Valine; Glycine; L-Proline; Mn2+; Co2+; Folate; H+; Zn2+; L-Serine.

Boundary reactions, boundary, closed by default: Sulfate; O2; H2S; Amylotriose; BIOT; Cytidine; Cytosine; D-Alanine; Deoxyguanosine; Deoxyinosine; Deoxyuridine; D-Serine; Glycerol; GSH; Guanine; Homocysteine; L-Inositol; Ornithine; PPi; XAN; 5'-Deoxyadenosine; BET; Calomide; Cbl; Citrate; Cys-Gly; Glycolaldehyde; Maltohexaose; Methanol; N-Acetyl-D-glucosamine; PM; Putrescine; Sorbitol; Spermidine; Taurine; Thiamin; TRHL; Oxidized glutathione; Adenine; Nicotinamide; D-Glutamate; N-Acetyl-D-mannosamine; Siroheme; Menaquinone 7; 2-Demethylmenaquinone 8; Menaquinone 8; Ubiquinone-8; Nicotinamide ribonucleotide; 1,2-Diacyl-sn-glycerol dioctadecanoyl; L-Fucose; Arabinan; Amylose; Melitose; H2O2; Sulfite.

Boundary reactions, boundary, leaves the system: NH3; Biomass; Butyrate; D-Lactate; Ethanol; Formate; Propionate; CO2; Acetate; Succinate; Acetaldehyde; Choline; Acetoacetate; Fumarate; indol; Isovaleric acid.

Boundary reactions, boundary, enters the system: Nitrite; Phosphate; D-Glucose; Adenosine; AMP; Deoxyadenosine; D-Ribose; Heme; HYXN; Inosine; LACT; L-Arabinose; Maltose; Niacin; Pyridoxal; Riboflavin; Sucrose; Thyminose; Uracil; Uridine; PAN; D-Fructose; D-Mannose; beta D-Galactose; Starch; Melibiose.